Organism: Ananas comosus
Source: MapMan bin assignment (PLAZA 5.0)

Genes assigned to this bin (2):
- LOC109707105 (putative AP2/ERF and B3 domain-containing protein Os01g0140700)
- Aco006706

MapMan bin: RNA biosynthesis > transcriptional regulation > AP2/ERF  transcription factor superfamily > transcription factor (AP2-RAV)
Identifier: 15.5.7.5
Parent bin: RNA biosynthesis > transcriptional regulation > AP2/ERF  transcription factor superfamily
